Organism: Bartonella clarridgeiae 73. Proteins placed by automatic annotation (unreviewed entries).

Sub-pathway: L-homoserine from L-aspartate
Step 1 of 3: aspartate kinase (EC 2.7.2.4). Genes: lysC (BARCL_1053, E6YIP6)
  L-aspartate + ATP = 4-phospho-L-aspartate + ADP [RHEA:23776]
Step 2 of 3: aspartate-semialdehyde dehydrogenase (EC 1.2.1.11). Genes: asd (BARCL_0502, E6YH45)
  L-aspartate 4-semialdehyde + phosphate + NADP(+) = 4-phospho-L-aspartate + NADPH + H(+) [RHEA:24284]

Pathway: L-methionine biosynthesis via de novo pathway (amino-acid biosynthesis) in Bartonella clarridgeiae 73.
